CTP biosynthesis via salvage pathway in Mastacembelus armatus

Class: Pyrimidine metabolism. Proteins placed by automatic annotation (unreviewed entries).

Sub-pathway: CTP from cytidine
Step 1 of 3: uridine/cytidine kinase (EC 2.7.1.48). Genes: ENSMAMG00000001099.2 (A0A3Q3KVU8), ENSMAMG00000010803.2 (A0A3Q3LRX1), ENSMAMG00000019258.2 (A0A3Q3N8S7), ENSMAMG00000024252.2 (A0A3Q3NP75), ENSMAMG00000007620.2 (A0A3Q3RVN8), ENSMAMG00000018082.2 (A0A3Q3SLT7)
  uridine + ATP = UMP + ADP + H(+) [RHEA:16825]
  cytidine + ATP = CMP + ADP + H(+) [RHEA:24674]
Step 1 of 3: uridine/cytidine kinase (EC 2.7.1.48). Genes: ENSMAMG00000010803.2 (A0A3Q3LRT9), ENSMAMG00000019258.2 (A0A3Q3N8U3), ENSMAMG00000001099.2 (A0A7N8WWT2), ENSMAMG00000024252.2 (A0A7N8X4P3), ENSMAMG00000007620.2 (A0A7N8X9T2)
  cytidine + ATP = CMP + ADP + H(+) [RHEA:24674]
  uridine + ATP = UMP + ADP + H(+) [RHEA:16825]
